MapMan bin: Lipid metabolism > fatty acid biosynthesis > plastidial fatty acid synthase (ptFAS) system > ketoacyl-ACP synthase (ptKAS) activities > ketoacyl-ACP synthase I
Species: Lotus japonicus
Database: MapMan bin assignment (PLAZA 5.0)
Identifier: 5.1.4.2.1
Parent bin: Lipid metabolism > fatty acid biosynthesis > plastidial fatty acid synthase (ptFAS) system > ketoacyl-ACP synthase (ptKAS) activities

Genes assigned to this bin (3):
- Lj4g0004408
- Lj4g0010203
- Lj4g0025201
